Spermidine biosynthesis in Atlantibacter hermannii NBRC 105704

Class: Amine and polyamine biosynthesis. Proteins placed by automatic annotation (unreviewed entries).

Sub-pathway: spermidine from putrescine
Step 1 of 1: spermidine synthase (EC 2.5.1.16). Genes: speE (EH105704_09_00400, H5V4A7)
  S-adenosyl 3-(methylsulfanyl)propylamine + putrescine = S-methyl-5'-thioadenosine + spermidine + H(+) [RHEA:12721]
